Organism: Tumebacillus avium. Proteins placed by automatic annotation (unreviewed entries).

Sub-pathway: 7,8-diaminononanoate from 8-amino-7-oxononanoate (SAM route)
Step 1 of 1: adenosylmethionine--8-amino-7-oxononanoate transaminase (EC 2.6.1.62). Genes: bioA (CBW65_01035, A0A1Y0IH46)
  (8S)-8-amino-7-oxononanoate + S-adenosyl-L-methionine = S-adenosyl-4-methylsulfanyl-2-oxobutanoate + (7R,8S)-7,8-diammoniononanoate [RHEA:16861]

Sub-pathway: biotin from 7,8-diaminononanoate
Step 1 of 2: dethiobiotin synthase (EC 6.3.3.3). Genes: bioD (CBW65_01025, A0A1Y0II93)
  (7R,8S)-7,8-diammoniononanoate + CO2 + ATP = (4R,5S)-dethiobiotin + ADP + phosphate + 3 H(+) [RHEA:15805]
  (7R,8S)-8-amino-7-(carboxyamino)nonanoate + ATP = (4R,5S)-dethiobiotin + ADP + phosphate + H(+) [RHEA:63684]
Step 2 of 2: biotin synthase (EC 2.8.1.6). Genes: bioB (CBW65_01020, A0A1Y0IH42)
  (4R,5S)-dethiobiotin + (sulfur carrier)-SH + 2 reduced [2Fe-2S]-[ferredoxin] + 2 S-adenosyl-L-methionine = (sulfur carrier)-H + biotin + 2 5'-deoxyadenosine + 2 L-methionine + 2 oxidized [2Fe-2S]-[ferredoxin] [RHEA:22060]

Not placed at a step:
Member: 8-amino-7-oxononanoate synthase (EC 2.3.1.47). Genes: CBW65_01030 (A0A1Y0IHN3)
  6-carboxyhexanoyl-[ACP] + L-alanine + H(+) = (8S)-8-amino-7-oxononanoate + holo-[ACP] + CO2 [RHEA:42288]

Pathway: biotin biosynthesis (cofactor biosynthesis) in Tumebacillus avium.
